NAD Metabolism in Faecalicatena fissicatena KCTC 15010
Subsystem of EMBL GEMs Faecalicatena fissicatena KCTC 15010, a genome-scale metabolic model of Faecalicatena fissicatena KCTC 15010. It holds 5 reactions and 3 genes.
The model file names no subsystems; reactions are grouped by the subsystem or pathway that their identifiers have in BiGG, VMH, KEGG or MetaCyc, so a group may be only a fragment of its pathway.

1. Nicotinate-mononucleotide adenylyltransferase, EC 6.3.5.1
   ATP + Deamino-NAD+ + L-Glutamine + H2O -> AMP + L-Glutamate + H+ + NAD+ + Diphosphate  (cytosol)
   Genes: WP_009002461.1

2. Nicotinamide ribonucleotide phosphohydrolase, EC 3.1.3.5
   H2O + NMN -> Phosphate + N Ribosylnicotinamide C11H15N2O5  (cytosol)
   Genes: WP_053058656.1

3. Purine nucleoside phosphorylase, EC 2.4.2.1
   Phosphate + N Ribosylnicotinamide C11H15N2O5 <-> H+ + Nicotinamide + Alpha-D-Ribose 1-phosphate  (cytosol)
   Genes: WP_047777707.1

4. Nucleotide phosphatase, EC 2.4.2.1
   H+ + Nicotinate + Alpha-D-Ribose 1-phosphate -> Phosphate + Nicotinate D-ribonucleoside  (cytosol)
   Genes: WP_047777707.1

5. Nicotinate D-ribonucleotide synthase (ATP), EC 2.7.1.173
   ATP + Nicotinate D-ribonucleoside -> ADP + H+ + Nicotinate D-ribonucleotide  (cytosol)
   Genes: WP_053058656.1